One subsystem of EMBL GEMs Anaerotignum neopropionicum DSM 3847, a genome-scale metabolic model of Anaerotignum neopropionicum DSM 3847: 95 reactions and 31 genes.
The model file names no subsystems; reactions are grouped by the subsystem or pathway that their identifiers have in BiGG, VMH, KEGG or MetaCyc, so a group may be only a fragment of its pathway.

reaction | equation | compartment | EC | gene rule | PMID
3-oxoacyl-[acyl-carrier-protein] reductase (n-C4:0) | Acetoacetyl-ACP + H+ + NADPH <=> (3R)-3-Hydroxyacyl-[acyl-carrier protein] + NADP+ | cytosol | 1.1.1.100 | WP_066084602.1 or WP_066090418.1 or WP_066090875.1 | -
3-hydroxyacyl-[acyl-carrier-protein] dehydratase (n-C4:0) | (3R)-3-Hydroxyacyl-[acyl-carrier protein] => But-2-enoyl-[acyl-carrier protein] + H2O | cytosol | 4.2.1.58 | WP_066090427.1 | -
Enoyl-[acyl-carrier-protein] reductase (NADH) (n-C4:0) | But-2-enoyl-[acyl-carrier protein] + H+ + NADH => Butyryl-ACP (n-C4:0ACP) + NAD+ | cytosol | 2.3.1.- | WP_066090413.1 | -
3-oxoacyl-[acyl-carrier-protein] synthase (n-C6:0) | Butyryl-ACP (n-C4:0ACP) + H+ + Malonyl-[acyl-carrier protein] => 3-Oxohexanoyl-[acyl-carrier protein] + Acyl carrier protein + CO2 | cytosol | 2.3.1.86 | WP_066090407.1 or WP_066090421.1 | -
3-oxoacyl-[acyl-carrier-protein] reductase (n-C6:0) | 3-Oxohexanoyl-[acyl-carrier protein] + H+ + NADPH <=> (R)-3-Hydroxyhexanoyl-[acyl-carrier protein] + NADP+ | cytosol | 2.3.1.86 | WP_066084602.1 or WP_066090418.1 or WP_066090875.1 | -
3-hydroxyacyl-[acyl-carrier-protein] dehydratase (n-C6:0) | (R)-3-Hydroxyhexanoyl-[acyl-carrier protein] => H2O + Trans-Hex-2-enoyl-[acyl-carrier protein] | cytosol | 4.2.1.59 | WP_066090427.1 | -
Enoyl-[acyl-carrier-protein] reductase (NADH) (n-C6:0) | H+ + NADH + Trans-Hex-2-enoyl-[acyl-carrier protein] => Hexanoyl-ACP (n-C6:0ACP) + NAD+ | cytosol | 2.3.1.- | WP_066090413.1 | -
3-oxoacyl-[acyl-carrier-protein] synthase (n-C8:0) | H+ + Hexanoyl-ACP (n-C6:0ACP) + Malonyl-[acyl-carrier protein] => 3-Oxooctanoyl-[acyl-carrier protein] + Acyl carrier protein + CO2 | cytosol | 2.3.1.86 | WP_066090407.1 or WP_066090421.1 | -
3-oxoacyl-[acyl-carrier-protein] reductase (n-C8:0) | 3-Oxooctanoyl-[acyl-carrier protein] + H+ + NADPH <=> (R)-3-Hydroxyoctanoyl-[acyl-carrier protein] + NADP+ | cytosol | 2.3.1.86 | WP_066084602.1 or WP_066090418.1 or WP_066090875.1 | -
3-hydroxyacyl-[acyl-carrier-protein] dehydratase (n-C8:0) | (R)-3-Hydroxyoctanoyl-[acyl-carrier protein] => H2O + Trans-Oct-2-enoyl-[acyl-carrier protein] | cytosol | 4.2.1.59 | WP_066090427.1 | -
Enoyl-[acyl-carrier-protein] reductase (NADH) (n-C8:0) | H+ + NADH + Trans-Oct-2-enoyl-[acyl-carrier protein] => NAD+ + Octanoyl-ACP (n-C8:0ACP) | cytosol | 2.3.1.- | WP_066090413.1 | -
3-oxoacyl-[acyl-carrier-protein] synthase (n-C10:0) | H+ + Malonyl-[acyl-carrier protein] + Octanoyl-ACP (n-C8:0ACP) => 3-Oxodecanoyl-[acyl-carrier protein] + Acyl carrier protein + CO2 | cytosol | 2.3.1.86 | WP_066090407.1 or WP_066090421.1 | -
3-oxoacyl-[acyl-carrier-protein] reductase (n-C10:0) | 3-Oxodecanoyl-[acyl-carrier protein] + H+ + NADPH <=> (R)-3-Hydroxydecanoyl-[acyl-carrier protein] + NADP+ | cytosol | 2.3.1.86 | WP_066084602.1 or WP_066090418.1 or WP_066090875.1 | -
3-hydroxyacyl-[acyl-carrier-protein] dehydratase (n-C10:0) | (R)-3-Hydroxydecanoyl-[acyl-carrier protein] => H2O + Trans-Dec-2-enoyl-[acyl-carrier protein] | cytosol | 4.2.1.59 | WP_066090427.1 | -
Enoyl-[acyl-carrier-protein] reductase (NADH) (n-C10:0) | H+ + NADH + Trans-Dec-2-enoyl-[acyl-carrier protein] => Decanoyl-ACP (n-C10:0ACP) + NAD+ | cytosol | 2.3.1.- | WP_066090413.1 | -
3-oxoacyl-[acyl-carrier-protein] synthase (n-C12:0) | Decanoyl-ACP (n-C10:0ACP) + H+ + Malonyl-[acyl-carrier protein] => 3-Oxododecanoyl-[acyl-carrier protein] + Acyl carrier protein + CO2 | cytosol | 2.3.1.86 | WP_066090407.1 or WP_066090421.1 | -
3-oxoacyl-[acyl-carrier-protein] reductase (n-C12:0) | 3-Oxododecanoyl-[acyl-carrier protein] + H+ + NADPH <=> (R)-3-Hydroxydodecanoyl-[acyl-carrier protein] + NADP+ | cytosol | 2.3.1.86 | WP_066084602.1 or WP_066090418.1 or WP_066090875.1 | -
3-hydroxyacyl-[acyl-carrier-protein] dehydratase (n-C12:0) | (R)-3-Hydroxydodecanoyl-[acyl-carrier protein] => H2O + Trans-Dodec-2-enoyl-[acyl-carrier protein] | cytosol | 4.2.1.59 | WP_066090427.1 | -
Enoyl-[acyl-carrier-protein] reductase (NADH) (n-C12:0) | H+ + NADH + Trans-Dodec-2-enoyl-[acyl-carrier protein] => Dodecanoyl-ACP (n-C12:0ACP) + NAD+ | cytosol | 2.3.1.- | WP_066090413.1 | -
3-oxoacyl-[acyl-carrier-protein] synthase (n-C14:0) | Dodecanoyl-ACP (n-C12:0ACP) + H+ + Malonyl-[acyl-carrier protein] => 3-Oxotetradecanoyl-[acyl-carrier protein] + Acyl carrier protein + CO2 | cytosol | 2.3.1.86 | WP_066090407.1 or WP_066090421.1 | -
3-oxoacyl-[acyl-carrier-protein] reductase (n-C14:0) | 3-Oxotetradecanoyl-[acyl-carrier protein] + H+ + NADPH <=> (R)-3-Hydroxytetradecanoyl-[acyl-carrier protein] + NADP+ | cytosol | 2.3.1.86 | WP_066084602.1 or WP_066090418.1 or WP_066090875.1 | -
3-hydroxyacyl-[acyl-carrier-protein] dehydratase (n-C14:0) | (R)-3-Hydroxytetradecanoyl-[acyl-carrier protein] => H2O + Trans-Tetradec-2-enoyl-[acyl-carrier protein] | cytosol | 4.2.1.59 | WP_066090427.1 | -
Enoyl-[acyl-carrier-protein] reductase (NADH) (n-C14:0) | H+ + NADH + Trans-Tetradec-2-enoyl-[acyl-carrier protein] => Myristoyl-ACP (n-C14:0ACP) + NAD+ | cytosol | 2.3.1.- | WP_066090413.1 | -
3-oxoacyl-[acyl-carrier-protein] synthase (n-C16:0) | H+ + Malonyl-[acyl-carrier protein] + Myristoyl-ACP (n-C14:0ACP) => 3-Oxohexadecanoyl-[acyl-carrier protein] + Acyl carrier protein + CO2 | cytosol | 2.3.1.86 | WP_066090407.1 or WP_066090421.1 | -
3-oxoacyl-[acyl-carrier-protein] reductase (n-C16:0) | 3-Oxohexadecanoyl-[acyl-carrier protein] + H+ + NADPH <=> R-3-hydroxypalmitoyl-[acyl-carrier protein] + NADP+ | cytosol | 2.3.1.86 | WP_066084602.1 or WP_066090418.1 or WP_066090875.1 | -
3-hydroxyacyl-[acyl-carrier-protein] dehydratase (n-C16:0) | R-3-hydroxypalmitoyl-[acyl-carrier protein] => H2O + Trans-Hexadec-2-enoyl-[acyl-carrier protein] | cytosol | 4.2.1.59 | WP_066090427.1 | -
Enoyl-[acyl-carrier-protein] reductase (NADH) (n-C16:0) | H+ + NADH + Trans-Hexadec-2-enoyl-[acyl-carrier protein] => NAD+ + Palmitoyl-ACP (n-C16:0ACP) | cytosol | 1.3.1.9 | WP_066090413.1 | -
3-oxoacyl-[acyl-carrier-protein] synthase (n-C18:0) | H+ + Malonyl-[acyl-carrier protein] + Palmitoyl-ACP (n-C16:0ACP) => 3-Oxooctadecanoyl-[acyl-carrier protein] + Acyl carrier protein + CO2 | cytosol | 2.3.1.41 | WP_066090407.1 or WP_066090421.1 | -
3-oxoacyl-[acyl-carrier-protein] reductase (n-C18:0) | 3-Oxooctadecanoyl-[acyl-carrier protein] + H+ + NADPH <=> (R)-3-Hydroxyoctadecanoyl-[acyl-carrier protein] + NADP+ | cytosol | 1.1.1.100 | WP_066084602.1 or WP_066090418.1 or WP_066090875.1 | -
3-hydroxyacyl-[acyl-carrier-protein] dehydratase (n-C18:0) | (R)-3-Hydroxyoctadecanoyl-[acyl-carrier protein] => H2O + Trans-octadec-2-enoyl-[acyl-carrier protein] | cytosol | 4.2.1.61 | WP_066090427.1 | -
Enoyl-[acyl-carrier-protein] reductase (NADH) (n-C18:0) | H+ + NADH + Trans-octadec-2-enoyl-[acyl-carrier protein] => NAD+ + Octadecanoyl-ACP (n-C18:0ACP) | cytosol | 1.3.1.9 | WP_066090413.1 | -
Acyl-[acyl-carrier-protein] synthetase (n-C14:0) | Acyl carrier protein + ATP + Tetradecanoate (n-C14:0) => AMP + Myristoyl-ACP (n-C14:0ACP) + Diphosphate | cytosol | 6.2.1.20 | - | -
Acyl-[acyl-carrier-protein] synthetase  (n-C16:0) | Acyl carrier protein + ATP + Hexadecanoate (n-C16:0) => AMP + Palmitoyl-ACP (n-C16:0ACP) + Diphosphate | cytosol | 6.2.1.20 | - | -
Acyl-[acyl-carrier-protein] synthetase  (n-C18:0) | Acyl carrier protein + ATP + Octadecanoate (n-C18:0) => AMP + Octadecanoyl-ACP (n-C18:0ACP) + Diphosphate | cytosol | 6.2.1.20 | - | -
Trans-2-decenoyl-ACP isomerase | Trans-Dec-2-enoyl-[acyl-carrier protein] <=> Cis-dec-3-enoyl-[acyl-carrier protein] (n-C10:1) | cytosol | - | - | -
3-oxoacyl-[acyl-carrier-protein] synthase (n-C12:1) | Cis-dec-3-enoyl-[acyl-carrier protein] (n-C10:1) + H+ + Malonyl-[acyl-carrier protein] => 3-oxo-cis-dodec-5-enoyl-[acyl-carrier protein] + Acyl carrier protein + CO2 | cytosol | 2.3.1.41 | WP_066090407.1 or WP_066090421.1 | -
3-oxoacyl-[acyl-carrier-protein] reductase (n-C12:1) | 3-oxo-cis-dodec-5-enoyl-[acyl-carrier protein] + H+ + NADPH => (R)-3-hydroxy-cis-dodec-5-enoyl-[acyl-carrier protein] + NADP+ | cytosol | 1.1.1.100 | WP_066084602.1 or WP_066090418.1 or WP_066090875.1 | -
3-hydroxyacyl-[acyl-carrier-protein] dehydratase (n-C12:1) | (R)-3-hydroxy-cis-dodec-5-enoyl-[acyl-carrier protein] => H2O + Trans-3-cis-5-dodecenoyl-[acyl-carrier protein] | cytosol | 4.2.1.61 | WP_066090427.1 | -
Enoyl-[acyl-carrier-protein] reductase (NADH) (n-C12:1) | H+ + NADH + Trans-3-cis-5-dodecenoyl-[acyl-carrier protein] => Cis-dodec-5-enoyl-[acyl-carrier protein] (n-C12:1) + NAD+ | cytosol | 1.3.1.9 | WP_066090413.1 | -
3-oxoacyl-[acyl-carrier-protein] synthase (n-C14:1) | Cis-dodec-5-enoyl-[acyl-carrier protein] (n-C12:1) + H+ + Malonyl-[acyl-carrier protein] => 3-oxo-cis-myristol-7-eoyl-[acyl-carrier protein] + Acyl carrier protein + CO2 | cytosol | 2.3.1.41 | WP_066090407.1 or WP_066090421.1 | -
3-oxoacyl-[acyl-carrier-protein] reductase (n-C14:1) | 3-oxo-cis-myristol-7-eoyl-[acyl-carrier protein] + H+ + NADPH => (R)-3-hydroxy-cis-myristol-7-eoyl-[acyl-carrier protein] + NADP+ | cytosol | 1.1.1.100 | WP_066084602.1 or WP_066090418.1 or WP_066090875.1 | -
3-hydroxyacyl-[acyl-carrier-protein] dehydratase (n-C14:1) | (R)-3-hydroxy-cis-myristol-7-eoyl-[acyl-carrier protein] => H2O + Trans-3-cis-7-myristoleoyl-[acyl-carrier protein] | cytosol | 4.2.1.61 | WP_066090427.1 | -
Enoyl-[acyl-carrier-protein] reductase (NADH) (n-C14:1) | H+ + NADH + Trans-3-cis-7-myristoleoyl-[acyl-carrier protein] => NAD+ + Cis-tetradec-7-enoyl-[acyl-carrier protein] (n-C14:1) | cytosol | 1.3.1.9 | WP_066090413.1 | -
3-oxoacyl-[acyl-carrier-protein] synthase (n-C16:1) | H+ + Malonyl-[acyl-carrier protein] + Cis-tetradec-7-enoyl-[acyl-carrier protein] (n-C14:1) => 3-oxo-cis-palm-9-eoyl-[acyl-carrier protein] + Acyl carrier protein + CO2 | cytosol | 2.3.1.41 | WP_066090407.1 or WP_066090421.1 | -
3-oxoacyl-[acyl-carrier-protein] reductase (n-C16:1) | 3-oxo-cis-palm-9-eoyl-[acyl-carrier protein] + H+ + NADPH => (R)-3-hydroxy-cis-palm-9-eoyl-[acyl-carrier protein] + NADP+ | cytosol | 1.1.1.100 | WP_066084602.1 or WP_066090418.1 or WP_066090875.1 | -
3-hydroxyacyl-[acyl-carrier-protein] dehydratase (n-C16:1) | (R)-3-hydroxy-cis-palm-9-eoyl-[acyl-carrier protein] => H2O + Trans-3-cis-9-palmitoleoyl-[acyl-carrier protein] | cytosol | 4.2.1.61 | WP_066090427.1 | -
Enoyl-[acyl-carrier-protein] reductase (NADH) (n-C16:1) | H+ + NADH + Trans-3-cis-9-palmitoleoyl-[acyl-carrier protein] => Cis-hexadec-9-enoyl-[acyl-carrier protein] (n-C16:1) + NAD+ | cytosol | 1.3.1.9 | WP_066090413.1 | -
3-oxoacyl-[acyl-carrier-protein] synthase (n-C18:1) | H+ + Cis-hexadec-9-enoyl-[acyl-carrier protein] (n-C16:1) + Malonyl-[acyl-carrier protein] => 3-oxo-cis-vacc-11-enoyl-[acyl-carrier protein] + Acyl carrier protein + CO2 | cytosol | 2.3.1.179 | WP_066090407.1 or WP_066090421.1 | -
3-oxoacyl-[acyl-carrier-protein] reductase (n-C18:1) | 3-oxo-cis-vacc-11-enoyl-[acyl-carrier protein] + H+ + NADPH => (R)-3-hydroxy-cis-vacc-11-enoyl-[acyl-carrier protein] + NADP+ | cytosol | 1.1.1.100 | WP_066084602.1 or WP_066090418.1 or WP_066090875.1 | -
3-hydroxyacyl-[acyl-carrier-protein] dehydratase (n-C18:1) | (R)-3-hydroxy-cis-vacc-11-enoyl-[acyl-carrier protein] => H2O + Trans-3-cis-11-vacceoyl-[acyl-carrier protein] | cytosol | 4.2.1.61 | WP_066090427.1 | -
Enoyl-[acyl-carrier-protein] reductase (NADH) (n-C18:1) | H+ + NADH + Trans-3-cis-11-vacceoyl-[acyl-carrier protein] => NAD+ + Cis-octadec-11-enoyl-[acyl-carrier protein] (n-C18:1) | cytosol | 1.3.1.9 | WP_066090413.1 | -
Fatty-acyl-ACP hydrolase | H2O + Octanoyl-ACP (n-C8:0ACP) => Acyl carrier protein + H+ + Octanoate (n-C8:0) | cytosol | 3.1.2.21 | - | -
D-alanine-D-alanine ligase (reversible) | 2 D-Alanine + ATP <=> ADP + D-Alanyl-D-alanine + H+ + Phosphate | cytosol | 6.3.2.4 | WP_066083564.1 or WP_066087779.1 | -
UDP-N-acetylmuramoyl-L-alanyl-D-glutamyl-meso-2,6-diaminopimeloyl-D-alanyl-D-alanine synthetase | D-Alanyl-D-alanine + ATP + UDP-N-acetylmuramoyl-L-alanyl-D-gamma-glutamyl-meso-2,6-diaminopimelate => ADP + H+ + Phosphate + UDP-N-acetylmuramoyl-L-alanyl-D-glutamyl-meso-2,6-diaminopimeloyl-D-alanyl-D-alanine | cytosol | 6.3.2.10 | WP_066086278.1 | -
Phospho-N-acetylmuramoyl-pentapeptide-transferase (meso-2,6-diaminopimelate) | Undecaprenyl phosphate + UDP-N-acetylmuramoyl-L-alanyl-D-glutamyl-meso-2,6-diaminopimeloyl-D-alanyl-D-alanine => Undecaprenyl-diphospho-N-acetylmuramoyl-L-alanyl-D-glutamyl-meso-2,6-diaminopimeloyl-D-alanyl-D-alanine + UMP | cytosol | 2.7.8.13 | WP_066086647.1 | -
UDP-N-acetylglucosamine-N-acetylmuramyl-(pentapeptide)pyrophosphoryl-undecaprenol N-acetylglucosamine transferase | UDP-N-acetyl-D-glucosamine + Undecaprenyl-diphospho-N-acetylmuramoyl-L-alanyl-D-glutamyl-meso-2,6-diaminopimeloyl-D-alanyl-D-alanine => H+ + Undecaprenyl-diphospho-N-acetylmuramoyl-(N-acetylglucosamine)-L-ala-D-glu-meso-2,6-diaminopimeloyl-D-ala-D-ala + UDP | cytosol | 2.4.1.227 | WP_066089831.1 | -
PBP substrate translocator | Undecaprenyl-diphospho-N-acetylmuramoyl-(N-acetylglucosamine)-L-ala-D-glu-meso-2,6-diaminopimeloyl-D-ala-D-ala [cytosol] <=> Undecaprenyl-diphospho-N-acetylmuramoyl-(N-acetylglucosamine)-L-ala-D-glu-meso-2,6-diaminopimeloyl-D-ala-D-ala [extracellular space] | several | - | WP_066087776.1 | -
Murein polymerizing transglycosylase 2 (three linked units) | Two linked disacharide pentapeptide murein units (uncrosslinked, middle of chain) + Undecaprenyl-diphospho-N-acetylmuramoyl-(N-acetylglucosamine)-L-ala-D-glu-meso-2,6-diaminopimeloyl-D-ala-D-ala => H+ + Three linked disacharide pentapeptide murein units (uncrosslinked, middle of chain) + Undecaprenyl diphosphate | extracellular space | - | WP_083531882.1 | -
Murein crosslinking transpeptidase 1A:(A2pm->D-ala) (periplasm) | Three linked disacharide pentapeptide murein units (uncrosslinked, middle of chain) => 2 D-Alanine + Three disacharide linked murein units (pentapeptide crosslinked tetrapeptide (A2pm->D-ala) tetrapeptide corsslinked tetrapeptide (A2pm->D-ala)) (middle of chain) | extracellular space | - | WP_083531882.1 | -
Murein D,D-carboxypeptidase (murein5px4px4p) (periplasm) | H2O + Three disacharide linked murein units (pentapeptide crosslinked tetrapeptide (A2pm->D-ala) tetrapeptide corsslinked tetrapeptide (A2pm->D-ala)) (middle of chain) => D-Alanine + Three disacharide linked murein units (tetrapeptide crosslinked tetrapeptide (A2pm->D-ala) & tetrapeptide corsslinked tetrapeptide (A2pm->D-ala)) (middle of chain) | extracellular space | 3.4.16.4 | WP_066089169.1 or WP_083531912.1 | -
Undecaprenyl-diphosphatase (periplasm) | H2O + Undecaprenyl diphosphate => H+ + Phosphate + Undecaprenyl phosphate | extracellular space | - | WP_066085653.1 or WP_066086478.1 | -
Murein polymerizing transglycosylase | 2 Undecaprenyl-diphospho-N-acetylmuramoyl-(N-acetylglucosamine)-L-ala-D-glu-meso-2,6-diaminopimeloyl-D-ala-D-ala => 2 H+ + Two linked disacharide pentapeptide murein units (uncrosslinked, middle of chain) + 2 Undecaprenyl diphosphate | extracellular space | - | WP_083531882.1 | -
Murein crosslinking transpeptidase 1A:(A2pm->D-ala) (periplasm) | Two linked disacharide pentapeptide murein units (uncrosslinked, middle of chain) => D-Alanine + Two disacharide linked murein units, pentapeptide crosslinked tetrapeptide (A2pm->D-ala) (middle of chain) | extracellular space | - | WP_083531882.1 | -
Murein D,D-carboxypeptidase (murein5px4p) (periplasm) | H2O + Two disacharide linked murein units, pentapeptide crosslinked tetrapeptide (A2pm->D-ala) (middle of chain) => D-Alanine + Two disacharide linked murein units, tetrapeptide corsslinked tetrapeptide (A2pm->D-ala) (middle of chain) | extracellular space | 3.4.16.4 | WP_066089169.1 or WP_083531912.1 | -
Murein crosslinking transpeptidase 1B:(A2pm->A2pm) (periplasm) | Two linked disacharide pentapeptide murein units (uncrosslinked, middle of chain) => D-Alanyl-D-alanine + Two disacharide linked murein units, pentapeptide corsslinked tripeptide (A2pm->A2pm) (middle of chain) | extracellular space | - | WP_083531882.1 | -
Murein D,D-carboxypeptidase (murein5p5p) (periplasm) | H2O + Two linked disacharide pentapeptide murein units (uncrosslinked, middle of chain) => D-Alanine + Two linked disacharide pentapeptide and tetrapeptide murein units (uncrosslinked, middle of chain) | extracellular space | 3.4.16.4 | WP_066089169.1 or WP_083531912.1 | -
Murein D,D-carboxypeptidase (murein5p4p) (periplasm) | H2O + Two linked disacharide pentapeptide and tetrapeptide murein units (uncrosslinked, middle of chain) => D-Alanine + Two linked disacharide tetrapeptide murein units (uncrosslinked, middle of chain) | extracellular space | 3.4.16.4 | WP_066089169.1 or WP_083531912.1 | -
Fatty-acid-CoA thioesterase (octanoate) | H2O + Octanoyl-CoA (n-C8:0CoA) => CoA + H+ + Octanoate (n-C8:0) | cytosol | - | - | -
Fatty-acid-CoA ligase (dodecanoate transport via vectoral Co-A coupling) | ATP [cytosol] + CoA [cytosol] + Dodecanoate (n-C12:0) [periplasm] + H+ [periplasm] => AMP [cytosol] + Dodecanoyl-CoA (n-C12:0CoA) [cytosol] + H+ [cytosol] + Diphosphate [cytosol] | several | - | WP_066086797.1 | -
Fatty-acid-CoA ligase (tetradecanoate transport via vectoral Co-A coupling) | ATP [cytosol] + CoA [cytosol] + H+ [periplasm] + Tetradecanoate (n-C14:0) [periplasm] => AMP [cytosol] + H+ [cytosol] + Diphosphate [cytosol] + Tetradecanoyl-CoA (n-C14:0CoA) [cytosol] | several | - | WP_066086797.1 | -
Fatty-acid-CoA thioesterase (tetradecanoate) | H2O + Tetradecanoyl-CoA (n-C14:0CoA) => CoA + H+ + Tetradecanoate (n-C14:0) | cytosol | 3.1.2.2 | - | -
Fatty-acid-CoA ligase (tetradecenoate transport via vectoral Co-A coupling) | ATP [cytosol] + CoA [cytosol] + H+ [periplasm] + Tetradecenoate (n-C14:1) [periplasm] => AMP [cytosol] + H+ [cytosol] + Diphosphate [cytosol] + Tetradecenoyl-CoA (n-C14:1CoA) [cytosol] | several | - | WP_066086797.1 | -
Fatty-acid-CoA thioesterase (tetradecenoate) | H2O + Tetradecenoyl-CoA (n-C14:1CoA) => CoA + H+ + Tetradecenoate (n-C14:1) | cytosol | - | - | -
Fatty-acid-CoA ligase (hexadecanoate transport via vectoral Co-A coupling) | ATP [cytosol] + CoA [cytosol] + H+ [periplasm] + Hexadecanoate (n-C16:0) [periplasm] => AMP [cytosol] + H+ [cytosol] + Palmitoyl-CoA (n-C16:0CoA) [cytosol] + Diphosphate [cytosol] | several | - | WP_066086797.1 | -
Fatty-acid-CoA thioesterase (hexadecanoate) | H2O + Palmitoyl-CoA (n-C16:0CoA) => CoA + H+ + Hexadecanoate (n-C16:0) | cytosol | 3.1.2.22 | - | -
Fatty-acid-CoA ligase (hexadecenoate transport via vectoral Co-A coupling) | ATP [cytosol] + CoA [cytosol] + H+ [periplasm] + Hexadecenoate (n-C16:1) [periplasm] => AMP [cytosol] + H+ [cytosol] + Hexadecenoyl-CoA (n-C16:1CoA) [cytosol] + Diphosphate [cytosol] | several | - | WP_066086797.1 | -
Fatty-acid-CoA thioesterase (hexadecenoate) | H2O + Hexadecenoyl-CoA (n-C16:1CoA) => CoA + H+ + Hexadecenoate (n-C16:1) | cytosol | - | - | -
Fatty-acid-CoA ligase (octadecanoate transport via vectoral Co-A coupling) | ATP [cytosol] + CoA [cytosol] + H+ [periplasm] + Octadecanoate (n-C18:0) [periplasm] => AMP [cytosol] + H+ [cytosol] + Diphosphate [cytosol] + Stearoyl-CoA (n-C18:0CoA) [cytosol] | several | - | WP_066086797.1 | -
Fatty-acid-CoA thioesterase (octadecanoate) | H2O + Stearoyl-CoA (n-C18:0CoA) => CoA + H+ + Octadecanoate (n-C18:0) | cytosol | 3.1.2.2 | - | -
Fatty-acid-CoA ligase (octadecenoate transport via vectoral Co-A coupling) | ATP [cytosol] + CoA [cytosol] + H+ [periplasm] + Octadecenoate (n-C18:1) [periplasm] => AMP [cytosol] + H+ [cytosol] + Octadecenoyl-CoA (n-C18:1CoA) [cytosol] + Diphosphate [cytosol] | several | - | WP_066086797.1 | -
Fatty-acid-CoA thioesterase (octadecenoate) | H2O + Octadecenoyl-CoA (n-C18:1CoA) => CoA + H+ + Octadecenoate (n-C18:1) | cytosol | - | - | -
Fatty-acid-CoA ligase (hexanoate transport via vectoral Co-A coupling) | ATP [cytosol] + CoA [cytosol] + H+ [periplasm] + Hexanoate (n-C6:0) [periplasm] => AMP [cytosol] + H+ [cytosol] + Hexanoyl-CoA (n-C6:0CoA) [cytosol] + Diphosphate [cytosol] | several | - | WP_066086797.1 | -
Fatty-acid-CoA thioesterase (hexanoate) | H2O + Hexanoyl-CoA (n-C6:0CoA) => CoA + H+ + Hexanoate (n-C6:0) | cytosol | - | - | -
Glucosamine-1-phosphate N-acetyltransferase | Acetyl-CoA + D-Glucosamine 1-phosphate => N-Acetyl-D-glucosamine 1-phosphate + CoA + H+ | cytosol | 2.3.1.157 | WP_066090591.1 | -
UDP-N-acetylglucosamine diphosphorylase | N-Acetyl-D-glucosamine 1-phosphate + H+ + UTP => Diphosphate + UDP-N-acetyl-D-glucosamine | cytosol | 2.7.7.23 | WP_066090591.1 | -
UDP-N-acetylglucosamine 1-carboxyvinyltransferase | Phosphoenolpyruvate + UDP-N-acetyl-D-glucosamine => Phosphate + UDP-N-acetyl-3-O-(1-carboxyvinyl)-D-glucosamine | cytosol | 2.5.1.7 | WP_066084485.1 or WP_066087781.1 or WP_066090572.1 | -
UDP-N-acetylenolpyruvoylglucosamine reductase | H+ + NADPH + UDP-N-acetyl-3-O-(1-carboxyvinyl)-D-glucosamine => NADP+ + UDP-N-acetylmuramate | cytosol | 1.3.1.98 | WP_066086168.1 | -
UDP-N-acetylmuramoyl-L-alanine synthetase | L-Alanine + ATP + UDP-N-acetylmuramate => ADP + H+ + Phosphate + UDP-N-acetylmuramoyl-L-alanine | cytosol | 6.3.2.8 | WP_066090581.1 | -
UDP-N-acetylmuramoyl-L-alanyl-D-glutamate synthetase | ATP + D-Glutamate + UDP-N-acetylmuramoyl-L-alanine => ADP + H+ + Phosphate + UDP-N-acetylmuramoyl-L-alanyl-D-glutamate | cytosol | 6.3.2.9 | WP_066086275.1 | -
UDP-N-acetylmuramoyl-L-alanyl-D-glutamyl-meso-2,6-diaminopimelate synthetase | Meso-2,6-Diaminoheptanedioate + ATP + UDP-N-acetylmuramoyl-L-alanyl-D-glutamate => ADP + H+ + Phosphate + UDP-N-acetylmuramoyl-L-alanyl-D-gamma-glutamyl-meso-2,6-diaminopimelate | cytosol | 6.3.2.13 | WP_066086280.1 | -
Glutamine-fructose-6-phosphate transaminase | D-Fructose 6-phosphate + L-Glutamine => D-Glucosamine 6-phosphate + L-Glutamate | cytosol | 2.6.1.16 | WP_066091010.1 | -
Phosphoglucosamine mutase | D-Glucosamine 1-phosphate <=> D-Glucosamine 6-phosphate | cytosol | 5.4.2.10 | WP_066084571.1 | -
Glutamate racemase | D-Glutamate <=> L-Glutamate | cytosol | 5.1.1.3 | WP_066083562.1 | -
Murein D,D-carboxypeptidase (murein5p3p) (periplasm) | H2O + Two linked disacharide pentapeptide and tripeptide murein units (uncrosslinked, middle of chain) => D-Alanine + Two linked disacharide tetrapeptide and tripeptide murein units (uncrosslinked, middle of chain) | extracellular space | 3.4.16.4 | WP_066089169.1 or WP_083531912.1 | -
Undecaprenyl-diphosphatase | H2O + Undecaprenyl diphosphate => H+ + Phosphate + Undecaprenyl phosphate | cytosol | - | WP_066083268.1 or WP_066085653.1 or WP_066086478.1 | -

Subsystem: Cell Envelope Biosynthesis